Gut microbiome atlas model msp_0932: alpha-Linolenic acid metabolism
Organism: unclassified Oscillospiraceae (metagenomic species pangenome msp_0932)
3 reactions.
The model file names no subsystems; reactions are grouped by the subsystem or pathway that their identifiers have in BiGG, VMH, KEGG or MetaCyc, so a group may be only a fragment of its pathway.

reaction | equation | compartment | EC | gene rule | PMID
rxn07679 | H2O + trans-2-Enoyl-OPC8-CoA → 3-Hydroxy-OPC8-CoA | cytosol | 4.2.1.17, 4.2.1.74 | - | -
rxn07683 | H2O + trans-2-Enoyl-OPC6-CoA → 3-Hydroxy-OPC6-CoA | cytosol | 4.2.1.17, 4.2.1.74 | - | -
rxn07687 | H2O + trans-2-Enoyl-OPC4-CoA → 3-Hydroxy-OPC4-CoA | cytosol | 4.2.1.17, 4.2.1.74 | - | -